Taurine and hypotaurine metabolism - Bordetella flabilis
KEGG pathway bfz00430
Organism: Bordetella flabilis (Prokaryotes > Bacteria > Betaproteobacteria > Bordetella)
The steps and any description are KEGG's general ones. This genome's genes are matched to them by orthology.
Class: Metabolism > Metabolism of other amino acids

[Reactions]
* Acetyl phosphate <=> Acetate. ATP + Acetate <=> ADP + Acetyl phosphate (R00315, EC 2.7.2.1). Catalysed by acetate kinase: BAU07_07065.
* Taurine => 5-L-Glutamyl-taurine. (5-L-Glutamyl)-peptide + Taurine <=> Peptide + 5-L-Glutamyl-taurine (R01687, EC 2.3.2.2). Catalysed by gamma-glutamyltranspeptidase / glutathione hydrolase: BAU07_04535, BAU07_05815, BAU07_07550, BAU07_11350, BAU07_12940, BAU07_14375, BAU07_14775, BAU07_25310.
